# 10 > 6 > 3 > 3

Organism: Solanum tuberosum
Source: MapMan bin assignment (Mercator4 v7, UniTato)

Genes assigned to this bin (8):
Soltu.DM.01G018680, Soltu.DM.02G013470, Soltu.DM.05G023320, Soltu.DM.07G022700, Soltu.DM.07G022710, Soltu.DM.07G022720, Soltu.DM.08G006960, Soltu.DM.10G003240

Identifier: 10.6.3.3
Parent bin: 10 > 6 > 3
